Aminoacyl-tRNA biosynthesis - Arthrobacter oryzae
KEGG pathway aod00970
Organism: Arthrobacter oryzae (Prokaryotes > Bacteria > Actinomycetota > Arthrobacter)
The steps and any description are KEGG's general ones. This genome's genes are matched to them by orthology.
Class: Genetic Information Processing > Translation

[Reactions]
* L-Tyrosine => L-Tyrosyl-tRNA(Tyr). ATP + L-Tyrosine + tRNA(Tyr) <=> AMP + Diphosphate + L-Tyrosyl-tRNA(Tyr) (R02918, EC 6.1.1.1). Catalysed by tyrosyl-tRNA synthetase: tyrS (Q8Z05_15325).
* L-Alanine => L-Alanyl-tRNA. ATP + L-Alanine + tRNA(Ala) <=> AMP + Diphosphate + L-Alanyl-tRNA (R03038, EC 6.1.1.7). Catalysed by alanyl-tRNA synthetase: alaS (Q8Z05_19490).
* L-Arginine => L-Arginyl-tRNA(Arg). ATP + L-Arginine + tRNA(Arg) <=> AMP + Diphosphate + L-Arginyl-tRNA(Arg) (R03646, EC 6.1.1.19). Catalysed by arginyl-tRNA synthetase: argS (Q8Z05_02605), argS (Q8Z05_21300).
* L-Asparaginyl-tRNA(Asn) => L-Aspartyl-tRNA(Asn). L-Asparaginyl-tRNA(Asn) + L-Glutamate + Orthophosphate + ADP <=> L-Aspartyl-tRNA(Asn) + L-Glutamine + ATP + H2O (R04212, EC 6.3.5.6). Catalysed by aspartyl-tRNA(Asn)/glutamyl-tRNA(Gln) amidotransferase subunit A: gatA (Q8Z05_14375); aspartyl-tRNA(Asn)/glutamyl-tRNA(Gln) amidotransferase subunit B: gatB (Q8Z05_14380); aspartyl-tRNA(Asn)/glutamyl-tRNA(Gln) amidotransferase subunit C: gatC (Q8Z05_14370).
* L-Cysteine => L-Cysteinyl-tRNA(Cys). ATP + L-Cysteine + tRNA(Cys) <=> AMP + Diphosphate + L-Cysteinyl-tRNA(Cys) (R03650, EC 6.1.1.16). Catalysed by cysteinyl-tRNA synthetase: cysS (Q8Z05_11580).
* Glutaminyl-tRNA => L-Glutamyl-tRNA(Gln). Glutaminyl-tRNA + L-Glutamate + Orthophosphate + ADP <=> L-Glutamyl-tRNA(Gln) + L-Glutamine + ATP + H2O (R03905, EC 6.3.5.7). Catalysed by aspartyl-tRNA(Asn)/glutamyl-tRNA(Gln) amidotransferase subunit A: gatA; aspartyl-tRNA(Asn)/glutamyl-tRNA(Gln) amidotransferase subunit B: gatB; aspartyl-tRNA(Asn)/glutamyl-tRNA(Gln) amidotransferase subunit C: gatC.
* Glycine => Glycyl-tRNA(Gly). ATP + Glycine + tRNA(Gly) <=> AMP + Diphosphate + Glycyl-tRNA(Gly) (R03654, EC 6.1.1.14). Catalysed by glycyl-tRNA synthetase: Q8Z05_14495.
* L-Histidine => L-Histidyl-tRNA(His). ATP + L-Histidine + tRNA(His) <=> AMP + Diphosphate + L-Histidyl-tRNA(His) (R03655, EC 6.1.1.21). Catalysed by histidyl-tRNA synthetase: hisS (Q8Z05_19595).
* L-Isoleucine => L-Isoleucyl-tRNA(Ile). ATP + L-Isoleucine + tRNA(Ile) <=> AMP + Diphosphate + L-Isoleucyl-tRNA(Ile) (R03656, EC 6.1.1.5). Catalysed by isoleucyl-tRNA synthetase: ileS (Q8Z05_20130).
* L-Leucine => L-Leucyl-tRNA. ATP + L-Leucine + tRNA(Leu) <=> AMP + Diphosphate + L-Leucyl-tRNA (R03657, EC 6.1.1.4). Catalysed by leucyl-tRNA synthetase: leuS (Q8Z05_19335).
* L-Lysine => L-Lysyl-tRNA. ATP + L-Lysine + tRNA(Lys) <=> AMP + Diphosphate + L-Lysyl-tRNA (R03658, EC 6.1.1.6). Catalysed by lysyl-tRNA synthetase, class II: lysS (Q8Z05_08915).
* L-Methionine => L-Methionyl-tRNA. ATP + L-Methionine + tRNA(Met) <=> AMP + Diphosphate + L-Methionyl-tRNA (R03659, EC 6.1.1.10). Catalysed by methionyl-tRNA synthetase: metG (Q8Z05_20820).
* L-Methionyl-tRNA + 10-Formyltetrahydrofolate <=> Tetrahydrofolate + N-Formylmethionyl-tRNA (R03940, EC 2.1.2.9). Catalysed by methionyl-tRNA formyltransferase: fmt (Q8Z05_16160).
* L-Phenylalanine => L-Phenylalanyl-tRNA(Phe). ATP + L-Phenylalanine + tRNA(Phe) <=> AMP + Diphosphate + L-Phenylalanyl-tRNA(Phe) (R03660, EC 6.1.1.20). Catalysed by phenylalanyl-tRNA synthetase alpha chain: pheS (Q8Z05_15215); phenylalanyl-tRNA synthetase beta chain: pheT (Q8Z05_15220).
* L-Proline => L-Prolyl-tRNA(Pro). ATP + L-Proline + tRNA(Pro) <=> AMP + Diphosphate + L-Prolyl-tRNA(Pro) (R03661, EC 6.1.1.15). Catalysed by prolyl-tRNA synthetase: Q8Z05_14810.
* L-Serine => L-Seryl-tRNA(Ser). ATP + L-Serine + tRNA(Ser) <=> AMP + Diphosphate + L-Seryl-tRNA(Ser) (R03662, EC 6.1.1.11). Catalysed by seryl-tRNA synthetase: serS (Q8Z05_08765).
* L-Threonine => L-Threonyl-tRNA(Thr). ATP + L-Threonine + tRNA(Thr) <=> AMP + Diphosphate + L-Threonyl-tRNA(Thr) (R03663, EC 6.1.1.3). Catalysed by threonyl-tRNA synthetase: thrS (Q8Z05_19715).
* L-Tryptophan => L-Tryptophanyl-tRNA(Trp). ATP + L-Tryptophan + tRNA(Trp) <=> AMP + Diphosphate + L-Tryptophanyl-tRNA(Trp) (R03664, EC 6.1.1.2). Catalysed by tryptophanyl-tRNA synthetase: trpS (Q8Z05_13465).
* L-Valine => L-Valyl-tRNA(Val). ATP + L-Valine + tRNA(Val) <=> AMP + Diphosphate + L-Valyl-tRNA(Val) (R03665, EC 6.1.1.9). Catalysed by valyl-tRNA synthetase: valS (Q8Z05_20140).
* L-Aspartate => L-Aspartyl-tRNA(Asp). tRNA(Asp) + L-Aspartate + ATP <=> L-Aspartyl-tRNA(Asp) + Diphosphate + AMP (R05577, EC 6.1.1.12). Catalysed by aspartyl-tRNA synthetase: aspS (Q8Z05_19585).
* L-Glutamate => L-Glutamyl-tRNA(Glu). tRNA(Glu) + L-Glutamate + ATP <=> L-Glutamyl-tRNA(Glu) + Diphosphate + AMP (R05578, EC 6.1.1.17). Catalysed by glutamyl-tRNA synthetase: gluQRS (Q8Z05_07065), gltX (Q8Z05_20780).
* L-Serine => L-Seryl-tRNA(Sec). ATP + L-Serine + tRNA(Sec) <=> AMP + Diphosphate + L-Seryl-tRNA(Sec) (R08218, EC 6.1.1.11). Catalysed by seryl-tRNA synthetase: serS.
